AGORA2 Paeniclostridium sordellii JGS445: Plant polysaccharide degradation
Organism: Paeniclostridium sordellii JGS445
3 reactions and 1 gene.
Reactions are grouped by the subsystem they have in other AGORA2 strains.

1. a-galactosidase (melibiose), EC 3.2.1.22
   H2O + Melibiose -> D-Galactose + D-glucose  (cytoplasm)
   Genes: Paeniclostridium_sordellii_JGS445__.RAST.CDS.624
   MetaNetX MNXR93706

2. a-galactosidase (stachyose), EC 3.2.1.22
   H2O + Stachyose <-> D-Galactose + Raffinose  (cytoplasm)
   Genes: Paeniclostridium_sordellii_JGS445__.RAST.CDS.624
   MetaNetX MNXR35877

3. Raffinose galactohydrolase, EC 3.2.1.22
   H2O + Raffinose -> D-Galactose + Sucrose  (cytoplasm)
   Genes: Paeniclostridium_sordellii_JGS445__.RAST.CDS.624
   MetaNetX MNXR32322